A KEGG organism pathway
Organism: Aerococcus mictus (Prokaryotes > Bacteria > Bacilli > Aerococcus)
Genes are placed on KEGG's reference pathway by orthology. The organism may not use every step.

## Reaction sequence 1 (genes listed for only part of it)
Step 1: Acetyl-CoA <=> Acetoacetyl-CoA. 2 Acetyl-CoA <=> CoA + Acetoacetyl-CoA (R00238, EC 2.3.1.9). Catalysed by acetyl-CoA C-acetyltransferase: DBT49_0004860.
Step 2: Acetoacetyl-CoA + Acetyl-CoA => (S)-3-Hydroxy-3-methylglutaryl-CoA. (S)-3-Hydroxy-3-methylglutaryl-CoA + CoA <=> Acetyl-CoA + H2O + Acetoacetyl-CoA (R01978, EC 2.3.3.10). Catalysed by hydroxymethylglutaryl-CoA synthase: DBT49_0002470.
Step 3: (S)-3-Hydroxy-3-methylglutaryl-CoA => Acetoacetate + Acetyl-CoA. Reaction R01360. No gene is listed for this step.
Step 4: Acetoacetate <=> (R)-3-Hydroxybutanoate. (R)-3-Hydroxybutanoate + NAD+ <=> Acetoacetate + NADH + H+ (R01361, EC 1.1.1.30). Catalysed by 3-hydroxybutyrate dehydrogenase: DBT49_0008475.
Step 5: From the product of step 3: Acetoacetate => Acetone. Reaction R01366. No gene is listed for this step.

## Further reactions
  Butanal => Butanoyl-CoA. Butanal + CoA + NAD+ <=> Butanoyl-CoA + NADH + H+ (R01172, EC 1.2.1.10). Catalysed by acetaldehyde dehydrogenase / alcohol dehydrogenase: adhE (DBT49_0000365).
  Butanoyl-CoA <=> Butanoylphosphate. Butanoyl-CoA + Orthophosphate <=> CoA + Butanoylphosphate (R01174, EC 2.3.1.19). Catalysed by phosphate butyryltransferase: DBT49_0002890.
  Butanoic acid <=> Butanoylphosphate. ATP + Butanoic acid <=> ADP + Butanoylphosphate (R01688, EC 2.7.2.7). Catalysed by butyrate kinase: buk (DBT49_0002895).
  Crotonoyl-CoA <=> (S)-3-Hydroxybutanoyl-CoA. (S)-3-Hydroxybutanoyl-CoA <=> Crotonoyl-CoA + H2O (R03026, EC 4.2.1.150). Catalysed by short-chain-enoyl-CoA hydratase: DBT49_0002900, DBT49_0004835.
  (S)-3-Hydroxybutanoyl-CoA <=> Acetoacetyl-CoA. (S)-3-Hydroxybutanoyl-CoA + NADP+ <=> Acetoacetyl-CoA + NADPH + H+ (R01976, EC 1.1.1.157). Catalysed by 3-hydroxybutyryl-CoA dehydrogenase: DBT49_0009670.
  Succinyl-CoA => Succinate semialdehyde. Succinyl-CoA + NADPH + H+ <=> Succinate semialdehyde + NADP+ + CoA (R09280, EC 1.2.1.76). Catalysed by succinate-semialdehyde dehydrogenase: DBT49_0002885.

## Compounds on the reference map, across all species
Pyruvate; Acetyl-CoA; L-Glutamate; 2-Oxoglutarate; Succinate; Succinyl-CoA; Fumarate; Methanol; Butanoyl-CoA; Acetoacetate; Acetone; Succinate semialdehyde; Butanoic acid; Acetoacetyl-CoA; 4-Aminobutanoate; (S)-3-Hydroxy-3-methylglutaryl-CoA; (R)-Malate; Diacetyl; (R)-Acetoin; Crotonoyl-CoA; 4-Hydroxybutanoic acid; (R)-3-Hydroxybutanoate; (S)-3-Hydroxybutanoyl-CoA; Maleic acid; Butanal; (S)-Acetoin; Propan-2-ol; Vinylacetyl-CoA; Glutaconyl-1-CoA; Butanoylphosphate; 2-Hydroxyglutarate; (R,R)-Butane-2,3-diol; (S,S)-Butane-2,3-diol; 2-Hydroxyglutaryl-CoA; (R)-3-Hydroxybutanoyl-CoA; (R)-3-((R)-3-Hydroxybutanoyloxy)butanoate; (S)-2-Acetolactate; 1-Butanol; Poly-beta-hydroxybutyrate; 3-Butynoate; 3-Butyn-1-al; 3-Butyn-1-ol; 4-Hydroxybutyryl-CoA; Methyl acetate; meso-2,3-Butanediol; Propane; Butane

Name of this pathway: Butanoate metabolism - Aerococcus mictus
KEGG pathway amit00650
Class: Metabolism > Carbohydrate metabolism

## Related pathways
  Glycolysis / Gluconeogenesis; Citrate cycle (TCA cycle); Alanine, aspartate and glutamate metabolism; Arginine and proline metabolism; Pyruvate metabolism; Vitamin B6 metabolism
